RNA processing > RNA modification > N6-threonylcarbamoylation > threonylcarbamoyl-AMP synthase (SUA5)
Anthoceros agrestis, MapMan bin assignment (PLAZA 5.0)

Identifier: 16.5.2.1
Parent bin: RNA processing > RNA modification > N6-threonylcarbamoylation

Genes assigned to this bin (2):
- AagrBONN_evm.TU.Sc2ySwM_228.1921
- AagrBONN_evm.TU.Sc2ySwM_368.1656
